AMP biosynthesis via salvage pathway in Leishmania martiniquensis

Class: Purine metabolism. Proteins placed by automatic annotation (unreviewed entries).

Sub-pathway: AMP from adenosine
Step 1 of 1: adenosine kinase (EC 2.7.1.20). Genes: LSCM1_02386 (A0A836G5I2), LSCM1_03711 (A0A836KGW3), LSCM1_03712 (A0A836KNI8)
  adenosine + ATP = AMP + ADP + H(+) [RHEA:20824]
